Pentose phosphate pathway in Strix occidentalis caurina

Class: Carbohydrate degradation. Proteins placed by automatic annotation (unreviewed entries).

Sub-pathway: D-glyceraldehyde 3-phosphate and beta-D-fructose 6-phosphate from D-ribose 5-phosphate and D-xylulose 5-phosphate (non-oxidative stage)
Step 2 of 3: transaldolase (EC 2.2.1.2). Genes: ENSSOCG00000016441.1 (A0A8D0L0F8)
  D-sedoheptulose 7-phosphate + D-glyceraldehyde 3-phosphate = D-erythrose 4-phosphate + beta-D-fructose 6-phosphate [RHEA:17053]

Sub-pathway: D-ribulose 5-phosphate from D-glucose 6-phosphate (oxidative stage)
Step 2 of 3: 6-phosphogluconolactonase (EC 3.1.1.31). Genes: ENSSOCG00000012022.1 (A0A8D0FLG0)
  6-phospho-D-glucono-1,5-lactone + H2O = 6-phospho-D-gluconate + H(+) [RHEA:12556]
Step 2 of 3: 6-phosphogluconolactonase (EC 3.1.1.31); glucose-6-phosphate dehydrogenase (NADP(+)) (EC 1.1.1.49); glucose-6-phosphate dehydrogenase [NAD(P)(+)] (EC 1.1.1.363); glucose 1-dehydrogenase [NAD(P)(+)] (EC 1.1.1.47). Genes: ENSSOCG00000008033.1 (A0A8D0F6L2)
  6-phospho-D-glucono-1,5-lactone + H2O = 6-phospho-D-gluconate + H(+) [RHEA:12556]
  D-glucose 6-phosphate + NADP(+) = 6-phospho-D-glucono-1,5-lactone + NADPH + H(+) [RHEA:15841]
  D-glucose 6-phosphate + NAD(+) = 6-phospho-D-glucono-1,5-lactone + NADH + H(+) [RHEA:38215]
  D-glucosamine 6-phosphate + NADP(+) = 2-amino-2-deoxy-6-phospho-D-glucono-1,5-lactone + NADPH + 2 H(+) [RHEA:62088]
  D-glucose + NAD(+) = D-glucono-1,5-lactone + NADH + H(+) [RHEA:14293]
  D-glucose 6-sulfate + NADP(+) = 6-sulfo-D-glucono-1,5-lactone + NADPH + H(+) [RHEA:62080]
  2-deoxy-D-glucose 6-phosphate + NADP(+) = 2-deoxy-6-phospho-D-glucono-1,5-lactone + NADPH + H(+) [RHEA:62068]
  D-glucose + NADP(+) = D-glucono-1,5-lactone + NADPH + H(+) [RHEA:14405]
  2-deoxy-D-glucose 6-phosphate + NAD(+) = 2-deoxy-6-phospho-D-glucono-1,5-lactone + NADH + H(+) [RHEA:62064]
  D-galactose 6-phosphate + NADP(+) = 6-phospho-D-galactono-1,5-lactone + NADPH + H(+) [RHEA:62072]
  D-galactose 6-phosphate + NAD(+) = 6-phospho-D-galactono-1,5-lactone + NADH + H(+) [RHEA:62076]
Step 3 of 3: phosphogluconate dehydrogenase (NADP(+)-dependent, decarboxylating) (EC 1.1.1.44). Genes: ENSSOCG00000005426.1 (A0A8D0KTA6)
  6-phospho-D-gluconate + NADP(+) = D-ribulose 5-phosphate + CO2 + NADPH [RHEA:10116]

Not placed at a step:
Other members. Genes: ENSSOCG00000002344.1 (A0A8D0ENZ6)
